MapMan bin: Cell wall organisation > cutin and suberin > export > wax lipid exporter (CER5)
Species: Miscanthus sinensis
Database: MapMan bin assignment (PLAZA 5.0)
Identifier: 21.9.4.2
Parent bin: Cell wall organisation > cutin and suberin > export

Genes assigned to this bin (1):
- Misin16G092100
